One subsystem of AGORA2 Anaerofustis stercorihominis DSM 17244, a genome-scale metabolic model of Anaerofustis stercorihominis DSM 17244, version 2.01: 43 reactions and 23 genes.

1. Adenylate Kinase, EC 2.7.4.3
   AMP + ATP <-> 2 ADP  (cytosol)
   Genes: 445971.6.1957_17.peg
   Rhea 12976; KEGG R00127; MetaNetX MNXR95450

2. adenylate kinase (dTTP)
   AMP + dTTP <-> ADP + dTDP  (cytosol)
   Genes: 445971.6.1957_17.peg

3. Adentylate Kinase (GTP), EC 2.7.4.10, 2.7.4.4
   AMP + GTP <-> ADP + GDP  (cytosol)
   Genes: 445971.6.1957_17.peg
   MetaNetX MNXR95452

4. ADPribose Diphosphatase, EC 3.6.1.13
   ADPribose + H2O -> AMP + 2 H+ + alpha-D-Ribose 5-phosphate  (cytosol)
   Genes: 6666666.58838.peg.320
   MetaNetX MNXR95480

5. Adenylosuccinate Synthase, EC 6.3.4.4
   L-aspartate + GTP + IMP -> N6-(1,2-Dicarboxyethyl)-AMP + GDP + 2 H+ + phosphate  (cytosol)
   Genes: 445971.6.1356.peg
   Rhea 15756; KEGG R01135; MetaNetX MNXR95495

6. 3, 5-Bisphosphate Nucleotidase, EC 3.1.3.7, 3.1.3.97
   H2O + adenosine 3,5-bismonophosphate(4-) -> AMP + phosphate  (cytosol)
   Rhea 10043; KEGG R00188; MetaNetX MNXR96321

7. ATPcytidine 5-Phosphotransferase, EC 2.7.1.213, 2.7.1.48
   ATP + Cytidine -> ADP + CMP + H+  (cytosol)
   Genes: 6666666.58838.peg.162
   Rhea 24677; KEGG R00513; MetaNetX MNXR97041

8. cytidine kinase (GTP), EC 2.7.1.213, 2.7.1.48
   Cytidine + GTP -> CMP + GDP + H+  (cytosol)
   Genes: 6666666.58838.peg.162
   Rhea 28165; KEGG R00517; MetaNetX MNXR97042

9. ITPcytidine 5-phosphotransferase, EC 2.7.4.14
   Cytidine + ITP(3-) -> CMP + H+ + IDP(3-)  (cytosol)
   Genes: 6666666.58838.peg.477 or 6666666.58838.peg.749
   MetaNetX MNXR73711

10. Cytidylate Kinase (CMP), EC 2.7.4.14, 2.7.4.25
   ATP + CMP <-> ADP + CDP  (cytosol)
   Genes: 6666666.58838.peg.477 or 6666666.58838.peg.749
   Rhea 11603; KEGG R00512; MetaNetX MNXR97047

11. adenylate kinase (CTP)
   AMP + CTP <-> ADP + CDP  (cytosol)
   Genes: 445971.6.1957_17.peg

12. Cytidylate Kinase (dCMP), EC 2.7.4.13, 2.7.4.14, 2.7.4.25
   ATP + dCMP <-> ADP + dCDP  (cytosol)
   Genes: 6666666.58838.peg.477 or 6666666.58838.peg.749
   Rhea 25097; KEGG R01665; MetaNetX MNXR97053

13. adenylate kinase (dCTP)
   AMP + dCTP <-> ADP + dCDP  (cytosol)
   Genes: 445971.6.1957_17.peg

14. Deoxyguanylate Kinase (dGMP:ATP), EC 2.7.4.12, 2.7.4.13, 2.7.4.8
   ATP + dGMP <-> ADP + dGDP  (cytosol)
   Genes: 6666666.58838.peg.1738
   Rhea 12700; KEGG R02090; MetaNetX MNXR97320

15. adenylate kinase (dGTP)
   AMP + dGTP <-> ADP + dGDP  (cytosol)
   Genes: 445971.6.1957_17.peg

16. Deoxyuridine Kinase (ATP:Deoxyuridine), EC 2.7.1.145, 2.7.1.21
   ATP + Deoxyuridine -> ADP + dUMP + H+  (cytosol)
   Genes: 6666666.58838.peg.1354
   Rhea 28209; KEGG R02099; MetaNetX MNXR97817

17. ATP:dUMP Phosphotransferase, EC 3.2.1.18
   ATP + dUMP <-> ADP + dUDP  (cytosol)
   Genes: 6666666.58838.peg.252
   MetaNetX MNXR70065

18. adenylate kinase (dUTP)
   AMP + dUTP <-> ADP + dUDP  (cytosol)
   Genes: 445971.6.1957_17.peg

19. Deoxyuridine Phosphorylase, EC 2.4.2.1, 2.4.2.2, 2.4.2.3, 2.4.2.4
   Deoxyuridine + phosphate <-> 2-Deoxy-D-ribose 1-phosphate + uracil  (cytosol)
   Genes: 6666666.58838.peg.2127
   Rhea 22827; KEGG R02484; MetaNetX MNXR97818

20. IMP Dehydrogenase, EC 1.1.1.205
   H2O + IMP + NAD+ -> H+ + NADH + Xanthosine 5-phosphate  (cytosol)
   Genes: 445971.6.1701_21.peg
   Rhea 11711; KEGG R01130; MetaNetX MNXR100830

21. GMP Synthase, EC 6.3.5.2
   ATP + L-glutamine + H2O + Xanthosine 5-phosphate -> AMP + L-glutamate + GMP + 2 H+ + Diphosphate  (cytosol)
   Genes: 445971.6.1702_17.peg
   Rhea 11683; KEGG R01231; MetaNetX MNXR100384

22. Guanylate Kinase (GMP:ATP), EC 2.7.4.8
   ATP + GMP <-> ADP + GDP  (cytosol)
   Genes: 6666666.58838.peg.1738
   Rhea 20783; KEGG R00332; MetaNetX MNXR100144

23. guanylate kinase (GMPdATP), EC 2.7.4.8
   dATP + GMP <-> dADP + GDP  (cytosol)
   Genes: 6666666.58838.peg.1738
   MetaNetX MNXR69139

24. adenylate kinase (dATP)
   AMP + dATP <-> ADP + dADP  (cytosol)
   Genes: 445971.6.1957_17.peg

25. ATP:AMP Phosphotransferase Ec:2.7.4.11
   ATP + dAMP(2-) <-> ADP + dADP  (cytosol)
   Genes: 6666666.58838.peg.1964
   MetaNetX MNXR68634

26. guanosine-3,5-bis(diphosphate) 3-diphosphatase, EC 3.1.7.2
   H2O + Guanosine 3,5-bis(diphosphate) -> GDP + Diphosphate  (cytosol)
   Genes: 6666666.58838.peg.1192
   MetaNetX MNXR69771

27. Purine-Nucleoside Phosphorylase (Adenosine), EC 2.4.2.1
   Adenosine + phosphate <-> Adenine + alpha-D-Ribose 1-phosphate  (cytosol)
   Genes: 6666666.58838.peg.2127
   Rhea 27645; KEGG R01561; MetaNetX MNXR103343

28. Purine-Nucleoside Phosphorylase (Xanthosine), EC 2.4.2.-, 2.4.2.1
   phosphate + xanthosine <-> alpha-D-Ribose 1-phosphate + Xanthine  (cytosol)
   Genes: 6666666.58838.peg.2127
   Rhea 27641; KEGG R02297; MetaNetX MNXR103349

29. ribonucleoside-triphosphate reductase (ATP), EC 1.17.4.2
   ATP + Reduced thioredoxin -> dATP + H2O + Oxidized thioredoxin  (cytosol)
   Genes: 6666666.58838.peg.1551 or 6666666.58838.peg.1552
   KEGG R02014; MetaNetX MNXR104070

30. ribonucleoside-triphosphate reductase (GTP), EC 1.17.4.2
   GTP + Reduced thioredoxin -> dGTP + H2O + Oxidized thioredoxin  (cytosol)
   Genes: 6666666.58838.peg.1551 or 6666666.58838.peg.1552
   KEGG R02020; MetaNetX MNXR104073

31. Nucleoside triphosphate tripolyhydrolase, EC 3.1.5.1
   dGTP + H2O -> Deoxyguanosine + triphosphate(5-)  (cytosol)
   Genes: 6666666.58838.peg.526 or 6666666.58838.peg.1699
   MetaNetX MNXR69563

32. adenylate kinase (Inorganic triphosphate), EC 2.7.4.3
   AMP + triphosphate(5-) <-> ADP + Diphosphate  (cytosol)
   Genes: 6666666.58838.peg.1964
   MetaNetX MNXR480

33. Sulfate Adenylyltransferase, EC 2.7.7.4
   ATP + H+ + sulfate -> 5-adenylyl sulfate(2-) + Diphosphate  (cytosol)
   Genes: 445971.6.1268_11.peg or 445971.6.1269_4.peg
   KEGG R00529; MetaNetX MNXR104240

34. Thymidine Kinase (ATP:Thymidine), EC 2.7.1.145, 2.7.1.21
   ATP + Thymidine -> ADP + dTMP + H+  (cytosol)
   Genes: 6666666.58838.peg.1354
   KEGG R01567; MetaNetX MNXR104885

35. DTMP Kinase, EC 2.7.4.12, 2.7.4.13, 2.7.4.9
   ATP + dTMP -> ADP + dTDP  (cytosol)
   Genes: 6666666.58838.peg.1228
   Rhea 13520; KEGG R02094; MetaNetX MNXR97804

36. UMP Kinase, EC 2.7.4.14, 2.7.4.22, 2.7.4.4
   ATP + UMP <-> ADP + UDP  (cytosol)
   Genes: 6666666.58838.peg.252
   KEGG R00158; MetaNetX MNXR105118

37. CTP Synthase (NH3), EC 6.3.4.2
   ATP + Ammonium + UTP -> ADP + CTP + 2 H+ + phosphate  (cytosol)
   Genes: 6666666.58838.peg.2087
   Rhea 16600; KEGG R00571; MetaNetX MNXR96944

38. dCTP deaminase, EC 3.5.4.13
   CTP + H2O + H+ -> Ammonium + UTP  (cytosol)
   Genes: 6666666.58838.peg.1669
   MetaNetX MNXR82167

39. UTPcytidine 5-phosphotransferase, EC 2.7.1.48
   Cytidine + UTP -> CMP + H+ + UDP  (cytosol)
   Genes: 6666666.58838.peg.162
   MetaNetX MNXR73672

40. ribonucleoside-triphosphate reductase (UTP), EC 1.17.4.2
   Reduced thioredoxin + UTP -> dUTP + H2O + Oxidized thioredoxin  (cytosol)
   Genes: 6666666.58838.peg.1551 or 6666666.58838.peg.1552
   KEGG R02023; MetaNetX MNXR104079

41. Uridine triphosphate:AMP phosphotransferase, EC 2.7.4.10
   AMP + UTP <-> ADP + UDP  (cytosol)
   Genes: 445971.6.1957_17.peg
   MetaNetX MNXR73615

42. ribonucleoside-triphosphate reductase (CTP), EC 1.17.4.2
   CTP + Reduced thioredoxin -> dCTP + H2O + Oxidized thioredoxin  (cytosol)
   Genes: 6666666.58838.peg.1551 or 6666666.58838.peg.1552
   KEGG R02022; MetaNetX MNXR104076

43. dCTP deaminase, EC 3.5.4.13
   dCTP + H2O + H+ -> dUTP + Ammonium  (cytosol)
   Genes: 6666666.58838.peg.1669
   Rhea 22683; KEGG R02325; MetaNetX MNXR97201

Genes: 445971.6.1957_17.peg, 6666666.58838.peg.1964, 6666666.58838.peg.320, 445971.6.1356.peg, 6666666.58838.peg.2087, 6666666.58838.peg.162, 6666666.58838.peg.477, 6666666.58838.peg.749, 6666666.58838.peg.1669, 6666666.58838.peg.1738, 6666666.58838.peg.1228, 6666666.58838.peg.1354, 6666666.58838.peg.2127, 445971.6.1702_17.peg, 445971.6.1701_21.peg, 6666666.58838.peg.526, 6666666.58838.peg.1699, 6666666.58838.peg.1192, 6666666.58838.peg.1551, 6666666.58838.peg.1552, 445971.6.1268_11.peg, 445971.6.1269_4.peg, 6666666.58838.peg.252

Subsystem: Nucleotide interconversion